A KEGG organism pathway
Organism: Brevibacterium sp. CS2 (Prokaryotes > Bacteria > Actinomycetota > Brevibacterium)
Projected from a reference pathway through KEGG orthologs, so not all of it need apply to this organism.

## Genes
  mfd (FDF13_07770): transcription-repair coupling factor [K03723; EC 5.6.2.4]
  FDF13_08825: excinuclease ABC subunit UvrA [K03701]
  uvrA (FDF13_11555): excinuclease ABC subunit UvrA [K03701]
  uvrB (FDF13_11575): excinuclease ABC subunit UvrB [K03702]
  uvrC (FDF13_11550): excinuclease ABC subunit UvrC [K03703]
  pcrA (FDF13_07730): DNA helicase PcrA [K03657; EC 5.6.2.4]
  FDF13_09195: ATP-dependent helicase [K03657; EC 5.6.2.4]
  FDF13_09210: ATP-dependent DNA helicase UvrD2 [K03657; EC 5.6.2.4]
  ligA (FDF13_14290): NAD-dependent DNA ligase LigA [K01972; EC 6.5.1.2]
  FDF13_06280: DEAD/DEAH box helicase [K10843; EC 5.6.2.4]

This pathway is Nucleotide excision repair - Brevibacterium sp. CS2.
KEGG pathway bri03420
Class: Genetic Information Processing > Replication and repair
